One subsystem of EMBL GEMs Tepidimicrobium xylanilyticum DSM 23310, a genome-scale metabolic model of Tepidimicrobium xylanilyticum DSM 23310: 5 reactions and 2 genes.
The model file names no subsystems; reactions are grouped by the subsystem or pathway that their identifiers have in BiGG, VMH, KEGG or MetaCyc, so a group may be only a fragment of its pathway.

- H2O + 3'-AMP → Adenosine + Phosphate in the cytosol. 3  nucleotidase  3  AMP (EC 3.1.3.6), encoded by WP_093750259.1.
- H2O + 3'-UMP → Phosphate + Uridine in the cytosol. 3  nucleotidase  3  UMP (EC 3.1.3.6), encoded by WP_093750259.1.
- H2O + 3'-cmp → Cytidine + Phosphate in the cytosol. 3  nucleotidase  3  cMP (EC 3.1.3.6), encoded by WP_093750259.1.
- H2O + 3'-GMP → Guanosine + Phosphate in the cytosol. 3  nucleotidase  guanosine 3  phosphate (EC 3.1.3.6), encoded by WP_093750259.1.
- ATP + 2-(Formamido)-N1-(5-phospho-D-ribosyl)acetamidine → ADP + 5-amino-1-(5-phospho-D-ribosyl)imidazole + H+ + Phosphate in the cytosol. Phosphoribosylaminoimidazole synthetase (EC 6.3.3.1), encoded by WP_093749680.1.

Genes: WP_093750259.1, WP_093749680.1

Subsystem: Nucleotides and nucleic acids